Pantothenate and CoA biosynthesis - Desulfobacula toluolica
KEGG pathway dto00770
Organism: Desulfobacula toluolica (Prokaryotes > Bacteria > Thermodesulfobacteriota > Desulfobacula)
Derived from the reference map by orthology, which does not show that the pathway is active here.
Class: Metabolism > Metabolism of cofactors and vitamins

[Coenzyme A biosynthesis, pantothenate => CoA (module M00120, complete in this genome)]
1) Pantothenate => D-4'-Phosphopantothenate. ATP + Pantothenate <=> ADP + D-4'-Phosphopantothenate (R03018, EC 2.7.1.33). Catalysed by type III pantothenate kinase: coaX (TOL2_C39240).
2) D-4'-Phosphopantothenate => (R)-4'-Phosphopantothenoyl-L-cysteine. CTP + D-4'-Phosphopantothenate + L-Cysteine <=> CMP + Diphosphate + (R)-4'-Phosphopantothenoyl-L-cysteine (R04231, EC 6.3.2.5). Catalysed by phosphopantothenoylcysteine decarboxylase / phosphopantothenate---cysteine ligase: coaBC (TOL2_C21290).
3) (R)-4'-Phosphopantothenoyl-L-cysteine => Pantetheine 4'-phosphate. (R)-4'-Phosphopantothenoyl-L-cysteine <=> Pantetheine 4'-phosphate + CO2 (R03269, EC 4.1.1.36). Catalysed by phosphopantothenoylcysteine decarboxylase / phosphopantothenate---cysteine ligase: coaBC.
4) Pantetheine 4'-phosphate <=> Dephospho-CoA. ATP + Pantetheine 4'-phosphate <=> Diphosphate + Dephospho-CoA (R03035, EC 2.7.7.3). Catalysed by pantetheine-phosphate adenylyltransferase: coaD (TOL2_C06020).
5) Dephospho-CoA => CoA. ATP + Dephospho-CoA <=> ADP + CoA (R00130, EC 2.7.1.24). Catalysed by dephospho-CoA kinase: coaE (TOL2_C16300).

[Pantothenate biosynthesis, valine/L-aspartate => pantothenate (module M00119, partly present)]
1) L-Valine <=> 3-Methyl-2-oxobutanoic acid. L-Valine + 2-Oxoglutarate <=> 3-Methyl-2-oxobutanoic acid + L-Glutamate (R01214, EC 2.6.1.42). Catalysed by branched-chain amino acid aminotransferase: ilvE (TOL2_C06960), dat (TOL2_C39420).
2) 3-Methyl-2-oxobutanoic acid => 2-Dehydropantoate. 5,10-Methylenetetrahydrofolate + 3-Methyl-2-oxobutanoic acid + H2O <=> Tetrahydrofolate + 2-Dehydropantoate (R01226, EC 2.1.2.11). Catalysed by 3-methyl-2-oxobutanoate hydroxymethyltransferase: panB (TOL2_C43670).
3) 2-Dehydropantoate <=> (R)-Pantoate. Reaction R02472. No gene is listed for this step.
4) New starting compound: L-Aspartate => beta-Alanine. L-Aspartate <=> beta-Alanine + CO2 (R00489, EC 4.1.1.11). Catalysed by tyrosine decarboxylase / aspartate 1-decarboxylase: TOL2_C15120.
5) (R)-Pantoate + beta-Alanine => Pantothenate. ATP + (R)-Pantoate + beta-Alanine <=> AMP + Diphosphate + Pantothenate (R02473, EC 6.3.2.1). Catalysed by pantoate--beta-alanine ligase: panC (TOL2_C43805).

[Further reactions]
- Pyruvate => (S)-2-Acetolactate. (S)-2-Acetolactate + CO2 <=> 2 Pyruvate (R00226, EC 2.2.1.6). Catalysed by acetolactate synthase I/II/III large subunit: ilvG (TOL2_C16660); acetolactate synthase I/III small subunit: ilvH (TOL2_C16650).
- (S)-2-Acetolactate => (R)-2,3-Dihydroxy-3-methylbutanoate. (R)-2,3-Dihydroxy-3-methylbutanoate + NADP+ <=> (S)-2-Acetolactate + NADPH + H+ (R04439, EC 1.1.1.86). Catalysed by ketol-acid reductoisomerase: ilvC (TOL2_C03580).
- (R)-2,3-Dihydroxy-3-methylbutanoate => 3-Methyl-2-oxobutanoic acid. (R)-2,3-Dihydroxy-3-methylbutanoate <=> 3-Methyl-2-oxobutanoic acid + H2O (R04441, EC 4.2.1.9). Catalysed by dihydroxy-acid dehydratase: ilvD (TOL2_C16670).
- 5,6-Dihydrouracil => 3-Ureidopropionate. 5,6-Dihydrouracil + H2O <=> 3-Ureidopropionate (R02269, EC 3.5.2.2). Catalysed by dihydropyrimidinase: TOL2_C41560.
- Pantetheine => Pantetheine 4'-phosphate. ATP + Pantetheine <=> ADP + Pantetheine 4'-phosphate (R02971, EC 2.7.1.33). Catalysed by type III pantothenate kinase: coaX.
- N-((R)-Pantothenoyl)-L-cysteine => (R)-4'-Phosphopantothenoyl-L-cysteine. ATP + N-((R)-Pantothenoyl)-L-cysteine <=> ADP + (R)-4'-Phosphopantothenoyl-L-cysteine (R04391, EC 2.7.1.33). Catalysed by type III pantothenate kinase: coaX.

[Modules complete in this genome]
- Valine/isoleucine biosynthesis, pyruvate => valine / 2-oxobutanoate => isoleucine (M00019)
- Coenzyme A biosynthesis, pantothenate => CoA (M00120)
